Pathway: Pantothenate and CoA biosynthesis - Candidatus Endoriftia persephonae
KEGG pathway eps00770
Organism: Candidatus Endoriftia persephonae (Prokaryotes > Bacteria > other Gammaproteobacteria > Endoriftia)
The steps and any description are KEGG's general ones. This genome's genes are matched to them by orthology.
Only part of this genome's gene assignments is listed here.
Class: Metabolism > Metabolism of cofactors and vitamins

## Coenzyme A biosynthesis, pantothenate => CoA (module M00120, complete in this genome)
1) Pantothenate => D-4'-Phosphopantothenate. Reaction R03018.
2) D-4'-Phosphopantothenate => (R)-4'-Phosphopantothenoyl-L-cysteine. CTP + D-4'-Phosphopantothenate + L-Cysteine <=> CMP + Diphosphate + (R)-4'-Phosphopantothenoyl-L-cysteine (R04231, EC 6.3.2.5). Catalysed by phosphopantothenoylcysteine decarboxylase / phosphopantothenate---cysteine ligase: coaBC (L0Y14_14055).
3) (R)-4'-Phosphopantothenoyl-L-cysteine => Pantetheine 4'-phosphate. (R)-4'-Phosphopantothenoyl-L-cysteine <=> Pantetheine 4'-phosphate + CO2 (R03269, EC 4.1.1.36). Catalysed by phosphopantothenoylcysteine decarboxylase / phosphopantothenate---cysteine ligase: coaBC.
4) Pantetheine 4'-phosphate <=> Dephospho-CoA. ATP + Pantetheine 4'-phosphate <=> Diphosphate + Dephospho-CoA (R03035, EC 2.7.7.3). Catalysed by pantetheine-phosphate adenylyltransferase: coaD (L0Y14_02205).
5) Dephospho-CoA => CoA. ATP + Dephospho-CoA <=> ADP + CoA (R00130, EC 2.7.1.24). Catalysed by dephospho-CoA kinase: coaE (L0Y14_14225).

## Pantothenate biosynthesis, valine/L-aspartate => pantothenate (module M00119, partly present)
1) L-Valine <=> 3-Methyl-2-oxobutanoic acid. L-Valine + 2-Oxoglutarate <=> 3-Methyl-2-oxobutanoic acid + L-Glutamate (R01214, EC 2.6.1.42). Catalysed by branched-chain amino acid aminotransferase: L0Y14_01540.
2) 3-Methyl-2-oxobutanoic acid => 2-Dehydropantoate. 5,10-Methylenetetrahydrofolate + 3-Methyl-2-oxobutanoic acid + H2O <=> Tetrahydrofolate + 2-Dehydropantoate (R01226, EC 2.1.2.11). Catalysed by 3-methyl-2-oxobutanoate hydroxymethyltransferase: panB (L0Y14_11165).
3) 2-Dehydropantoate <=> (R)-Pantoate. Reaction R02472.
4) New starting compound: L-Aspartate => beta-Alanine. L-Aspartate <=> beta-Alanine + CO2 (R00489, EC 4.1.1.11). Catalysed by aspartate 1-decarboxylase: L0Y14_11155.
5) (R)-Pantoate + beta-Alanine => Pantothenate. ATP + (R)-Pantoate + beta-Alanine <=> AMP + Diphosphate + Pantothenate (R02473, EC 6.3.2.1). Catalysed by pantoate--beta-alanine ligase: panC (L0Y14_11160).

## Further reactions
* Pyruvate => (S)-2-Acetolactate. (S)-2-Acetolactate + CO2 <=> 2 Pyruvate (R00226, EC 2.2.1.6). Catalysed by acetolactate synthase I/II/III large subunit: L0Y14_03415, L0Y14_03430; acetolactate synthase I/III small subunit: ilvN (L0Y14_03420).
* (S)-2-Acetolactate => (R)-2,3-Dihydroxy-3-methylbutanoate. (R)-2,3-Dihydroxy-3-methylbutanoate + NADP+ <=> (S)-2-Acetolactate + NADPH + H+ (R04439, EC 1.1.1.86). Catalysed by ketol-acid reductoisomerase: ilvC (L0Y14_03425).
* (R)-2,3-Dihydroxy-3-methylbutanoate => 3-Methyl-2-oxobutanoic acid. (R)-2,3-Dihydroxy-3-methylbutanoate <=> 3-Methyl-2-oxobutanoic acid + H2O (R04441, EC 4.2.1.9). Catalysed by dihydroxy-acid dehydratase: ilvD (L0Y14_14265).

## Modules complete in this genome
* Valine/isoleucine biosynthesis, pyruvate => valine / 2-oxobutanoate => isoleucine (M00019)
* Coenzyme A biosynthesis, pantothenate => CoA (M00120)
